Organism: Acinetobacter vivianii. Proteins placed by automatic annotation (unreviewed entries).

Sub-pathway: (S)-dihydroorotate from bicarbonate
Step 1 of 3: carbamoyl-phosphate synthase (glutamine-hydrolyzing) (EC 6.3.5.5); glutaminase (EC 3.5.1.2). Genes: carA (F892_02838, N9PSX0)
  hydrogencarbonate + L-glutamine + 2 ATP + H2O = carbamoyl phosphate + L-glutamate + 2 ADP + phosphate + 2 H(+) [RHEA:18633]
  L-glutamine + H2O = L-glutamate + NH4(+) [RHEA:15889]
Step 1 of 3: carbamoyl-phosphate synthase (glutamine-hydrolyzing) (EC 6.3.5.5); carbamoyl-phosphate synthase (ammonia) (EC 6.3.4.16). Genes: carB (F892_02839, N8WAI0)
  hydrogencarbonate + L-glutamine + 2 ATP + H2O = carbamoyl phosphate + L-glutamate + 2 ADP + phosphate + 2 H(+) [RHEA:18633]
  hydrogencarbonate + NH4(+) + 2 ATP = carbamoyl phosphate + 2 ADP + phosphate + 2 H(+) [RHEA:18029]
Step 2 of 3: aspartate carbamoyltransferase (EC 2.1.3.2). Genes: pyrB (F892_02137, N8UW68)
  carbamoyl phosphate + L-aspartate = N-carbamoyl-L-aspartate + phosphate + H(+) [RHEA:20013]
Step 3 of 3: dihydroorotase (EC 3.5.2.3). Genes: pyrC (F892_02624, N9NQ89)
  (S)-dihydroorotate + H2O = N-carbamoyl-L-aspartate + H(+) [RHEA:24296]

Sub-pathway: orotate from (S)-dihydroorotate (quinone route)
Step 1 of 1: dihydroorotate dehydrogenase (quinone) (EC 1.3.5.2). Genes: pyrD (F892_01363, N9NMC1)
  (S)-dihydroorotate + a quinone = orotate + a quinol [RHEA:30187]

Sub-pathway: UMP from orotate
Step 1 of 2: orotate phosphoribosyltransferase (EC 2.4.2.10). Genes: pyrE (F892_03620, N9PXD7)
  orotidine 5'-phosphate + diphosphate = orotate + 5-phospho-alpha-D-ribose 1-diphosphate [RHEA:10380]
Step 2 of 2: orotidine-5'-phosphate decarboxylase (EC 4.1.1.23). Genes: pyrF (F892_01977, N9Q8H4)
  orotidine 5'-phosphate + H(+) = UMP + CO2 [RHEA:11596]

Pathway: UMP biosynthesis via de novo pathway (pyrimidine metabolism) in Acinetobacter vivianii.
